Pathway: Thiamine metabolism - Komagataeibacter nataicola
KEGG pathway kna00730
Organism: Komagataeibacter nataicola (Prokaryotes > Bacteria > Alphaproteobacteria > Komagataeibacter)
Derived from the reference map by orthology, which does not show that the pathway is active here.
Class: Metabolism > Metabolism of cofactors and vitamins

## Thiamine salvage pathway, HMP/HET => TMP (module M00899, complete in this genome)
1. 5-(2-Hydroxyethyl)-4-methylthiazole => 4-Methyl-5-(2-phosphooxyethyl)thiazole. ATP + 5-(2-Hydroxyethyl)-4-methylthiazole <=> ADP + 4-Methyl-5-(2-phosphooxyethyl)thiazole (R04448, EC 2.7.1.50). Catalysed by hydroxyethylthiazole kinase: B0W47_13820.
2. New starting compound: 4-Amino-5-hydroxymethyl-2-methylpyrimidine => 4-Amino-2-methyl-5-(phosphooxymethyl)pyrimidine. ATP + 4-Amino-5-hydroxymethyl-2-methylpyrimidine <=> ADP + 4-Amino-2-methyl-5-(phosphooxymethyl)pyrimidine (R03471, EC 2.7.1.49). Catalysed by hydroxymethylpyrimidine/phosphomethylpyrimidine kinase: B0W47_07130.
3. 4-Amino-2-methyl-5-(phosphooxymethyl)pyrimidine => 4-Amino-5-hydroxymethyl-2-methylpyrimidine diphosphate. ATP + 4-Amino-2-methyl-5-(phosphooxymethyl)pyrimidine <=> ADP + 4-Amino-5-hydroxymethyl-2-methylpyrimidine diphosphate (R04509, EC 2.7.4.7). Catalysed by hydroxymethylpyrimidine/phosphomethylpyrimidine kinase: B0W47_07130.
4. 4-Amino-5-hydroxymethyl-2-methylpyrimidine diphosphate + 4-Methyl-5-(2-phosphooxyethyl)thiazole => Thiamin monophosphate. 4-Amino-5-hydroxymethyl-2-methylpyrimidine diphosphate + 4-Methyl-5-(2-phosphooxyethyl)thiazole <=> Diphosphate + Thiamin monophosphate (R03223, EC 2.5.1.3). Catalysed by thiamine-phosphate pyrophosphorylase: B0W47_08040, B0W47_14710.

## Thiamine biosynthesis, prokaryotes, AIR (+ DXP/glycine) => TMP/TPP (module M00895, partly present)
1. Sulfur-carrier protein => Adenylyl-[sulfur-carrier protein]. Reaction R07459. No gene is listed for this step.
2. Adenylyl-[sulfur-carrier protein] => Thiocarboxy-[sulfur-carrier protein]. Reaction R07461. No gene is listed for this step.
3. New starting compound: Glycine => Iminoglycine. Glycine + Oxygen <=> Iminoglycine + Hydrogen peroxide (R07463, EC 1.4.3.19). Catalysed by glycine oxidase: B0W47_14695.
4. 1-Deoxy-D-xylulose 5-phosphate + Iminoglycine + Thiocarboxy-[sulfur-carrier protein] => 2-[(2R,5Z)-2-Carboxy-4-methylthiazol-5(2H)-ylidene]ethyl phosphate. 1-Deoxy-D-xylulose 5-phosphate + Iminoglycine + Thiocarboxy-[sulfur-carrier protein] <=> 2-[(2R,5Z)-2-Carboxy-4-methylthiazol-5(2H)-ylidene]ethyl phosphate + Sulfur-carrier protein + 2 H2O (R10247, EC 2.8.1.10). Catalysed by thiazole synthase: B0W47_14705.
5. 2-[(2R,5Z)-2-Carboxy-4-methylthiazol-5(2H)-ylidene]ethyl phosphate => 2-(2-Carboxy-4-methylthiazol-5-yl)ethyl phosphate. Reaction R09977. No gene is listed for this step.
6. New starting compound: Aminoimidazole ribotide => 4-Amino-2-methyl-5-(phosphooxymethyl)pyrimidine. Aminoimidazole ribotide + S-Adenosyl-L-methionine <=> 4-Amino-2-methyl-5-(phosphooxymethyl)pyrimidine + 5'-Deoxyadenosine + L-Methionine + Formate + CO (R03472, EC 4.1.99.17). Catalysed by phosphomethylpyrimidine synthase: B0W47_10095.
7. 4-Amino-2-methyl-5-(phosphooxymethyl)pyrimidine => 4-Amino-5-hydroxymethyl-2-methylpyrimidine diphosphate. Reaction R04509 (B0W47_07130), as in step 3 of module M00899.
8. 4-Amino-5-hydroxymethyl-2-methylpyrimidine diphosphate + 2-(2-Carboxy-4-methylthiazol-5-yl)ethyl phosphate => Thiamin monophosphate. 4-Amino-5-hydroxymethyl-2-methylpyrimidine diphosphate + 2-(2-Carboxy-4-methylthiazol-5-yl)ethyl phosphate <=> Thiamin monophosphate + Diphosphate + CO2 (R10712, EC 2.5.1.3). Catalysed by thiamine-phosphate pyrophosphorylase: B0W47_08040, B0W47_14710.
9. Thiamin monophosphate => Thiamin diphosphate. ATP + Thiamin monophosphate <=> ADP + Thiamin diphosphate (R00617, EC 2.7.4.16). Catalysed by thiamine-monophosphate kinase: B0W47_13785.

## Further reactions
* Thiamin diphosphate => Thiamin triphosphate. Thiamin diphosphate + ADP <=> Thiamin triphosphate + AMP (R11319, EC 2.7.4.3). Catalysed by adenylate kinase: B0W47_04960.
* Thiamine => 4-Amino-5-hydroxymethyl-2-methylpyrimidine + 5-(2-Hydroxyethyl)-4-methylthiazole. Thiamine + H2O <=> 4-Amino-5-hydroxymethyl-2-methylpyrimidine + 5-(2-Hydroxyethyl)-4-methylthiazole + H+ (R02133, EC 3.5.99.2). Catalysed by thiaminase (transcriptional activator TenA): B0W47_12835.
* 4-Amino-5-aminomethyl-2-methylpyrimidine => 4-Amino-5-hydroxymethyl-2-methylpyrimidine. 4-Amino-5-aminomethyl-2-methylpyrimidine + H2O <=> 4-Amino-5-hydroxymethyl-2-methylpyrimidine + Ammonia (R09993, EC 3.5.99.2). Catalysed by thiaminase (transcriptional activator TenA): B0W47_12835.
* D-Glyceraldehyde 3-phosphate + Pyruvate => 1-Deoxy-D-xylulose 5-phosphate. Pyruvate + D-Glyceraldehyde 3-phosphate <=> 1-Deoxy-D-xylulose 5-phosphate + CO2 (R05636, EC 2.2.1.7). Catalysed by 1-deoxy-D-xylulose-5-phosphate synthase: B0W47_02870.
* [Enzyme]-cysteine + L-Cysteine => [Enzyme]-S-sulfanylcysteine. [Enzyme]-cysteine + L-Cysteine <=> [Enzyme]-S-sulfanylcysteine + L-Alanine (R07460, EC 2.8.1.7). Catalysed by cysteine desulfurase: B0W47_12045, B0W47_12050.

## Modules complete in this genome
* Thiamine salvage pathway, HMP/HET => TMP (M00899)
